Organism: Butyrivibrio proteoclasticus. Proteins placed by automatic annotation (unreviewed entries).

Sub-pathway: GMP from XMP (L-Gln route)
Step 1 of 1: GMP synthase (glutamine-hydrolyzing) (EC 6.3.5.2). Genes: guaA (SAMN04487928_1132, A0A1I5UJR6)
  XMP + L-glutamine + ATP + H2O = GMP + L-glutamate + AMP + diphosphate + 2 H(+) [RHEA:11680]

Pathway: GMP biosynthesis (purine metabolism) in Butyrivibrio proteoclasticus.
